A KEGG organism pathway
Organism: Brucella sp. 2002734562 (Prokaryotes > Bacteria > Alphaproteobacteria > Brucella)
Projected from a reference pathway through KEGG orthologs, so not all of it need apply to this organism.

[Genes]
* BFS01_07100: tRNA-Met [K14230]
* BFS01_07690: tRNA-Met [K14230]
* BFS01_07865: tRNA-Met [K14230]
* BFS01_08860: tRNA-Met [K14230]
* BFS01_15460: tRNA-Met [K14230]
* BFS01_10130: molecular chaperone DnaK [K04043]
* BFS01_11305: chaperonin GroL [K04077; EC 5.6.1.7]
* BFS01_09485: gamma-glutamylcyclotransferase [K07232; EC 4.3.2.7]

The pathway described above: Integrated stress response (ISR) signaling pathway - Brucella sp. 2002734562
KEGG pathway bru04156
Class: Cellular Processes > Cell growth and death
